Organism: Photobacterium damselae subsp. damselae CIP 102761. Proteins placed by automatic annotation (unreviewed entries).

Sub-pathway: FAD from FMN
Step 1 of 1: FAD synthase (EC 2.7.7.2); riboflavin kinase (EC 2.7.1.26). Genes: VDA_002850 (D0YZY7)
  FMN + ATP + H(+) = FAD + diphosphate [RHEA:17237]
  riboflavin + ATP = FMN + ADP + H(+) [RHEA:14357]

Pathway: FAD biosynthesis (cofactor biosynthesis) in Photobacterium damselae subsp. damselae CIP 102761.
